L-lysine degradation via saccharopine pathway in Novacetimonas cocois

Class: Amino-acid degradation. Proteins placed by automatic annotation (unreviewed entries).

Sub-pathway: glutaryl-CoA from L-lysine
Step 6 of 6: dihydrolipoyllysine-residue succinyltransferase (EC 2.3.1.61). Genes: NJLHNGOC_10000 (A0A365YUU8)
  N(6)-[(R)-dihydrolipoyl]-L-lysyl-[protein] + succinyl-CoA = N(6)-[(R)-S(8)-succinyldihydrolipoyl]-L-lysyl-[protein] + CoA [RHEA:15213]
